AGORA2 Bifidobacterium adolescentis ERR1203960: Fatty acid synthesis
Organism: Bifidobacterium adolescentis ERR1203960
97 reactions and 5 genes.

- 10-methyl-3-oxo-undecanoyl-ACP + H+ + NADPH <=> 10-methyl-3-hydroxy-undecanoyl-ACP + NADP+ in the cytosol. 10-methyl-3-oxo-undecanoyl-ACPNADP+ oxidoreductase (EC 1.1.1.100), encoded by ERR1203960.contigs.RAST.CDS.1395. MetaNetX MNXR27696.
- 12-methyl-3-oxo-tridecanoyl-ACP + H+ + NADPH <=> 12-methyl-3-hydroxy-tridecanoyl-ACP + NADP+ in the cytosol. 12-methyl-3-oxo-tridecanoyl-ACPNADP+ oxidoreductase (EC 1.1.1.100), encoded by ERR1203960.contigs.RAST.CDS.1395. MetaNetX MNXR27700.
- 14-methyl-3-oxo-pentadecanoyl-ACP + H+ + NADPH <=> 14-methyl-3-hydroxy-pentadecanoyl-ACP + NADP+ in the cytosol. 14-methyl-3-oxo-pentadecanoyl-ACPNADP+ oxidoreductase (EC 1.1.1.100), encoded by ERR1203960.contigs.RAST.CDS.1395. MetaNetX MNXR27704.
- 4-methyl-3-oxo-pentanoyl-ACP + H+ + NADPH <=> 4-methyl-3-hydroxy-pentanoyl-ACP + NADP+ in the cytosol. 4-methyl-3-oxo-pentanoyl-ACPNADP+ oxidoreductase (EC 1.1.1.100), encoded by ERR1203960.contigs.RAST.CDS.1395. MetaNetX MNXR27684.
- 6-methyl-3-oxo-heptanoyl-ACP + H+ + NADPH <=> 6-methyl-3-hydroxy-heptanoyl-ACP + NADP+ in the cytosol. 6-methyl-3-oxo-heptanoyl-ACPNADP+ oxidoreductase (EC 1.1.1.100), encoded by ERR1203960.contigs.RAST.CDS.1395. MetaNetX MNXR27688.
- 8-methyl-3-oxo-nonanoyl-ACP + H+ + NADPH <=> 8-methyl-3-hydroxy-nonanoyl-ACP + NADP+ in the cytosol. 8-methyl-3-oxo-nonanoyl-ACPNADP+ oxidoreductase (EC 1.1.1.100), encoded by ERR1203960.contigs.RAST.CDS.1395. MetaNetX MNXR27692.
- 3-methylbutanoyl-ACP,isovaleryl-ACP + H+ + Malonyl-[acyl-carrier protein] => 5-methyl-3-oxo-hexanoyl-ACP + acyl carrier protein + CO2 in the cytosol. 3-methylbutanoyl-ACPmalonyl-[acyl-carrier-protein] C-acyltransferase (decarboxylating) (EC 2.3.1.41), no gene assigned. MetaNetX MNXR47561.
- 5-methyl-3-oxo-hexanoyl-ACP + H+ + NADPH <=> 5-methyl-3-hydroxy-hexanoyl-ACP + NADP+ in the cytosol. 5-methyl-3-oxo-hexanoyl-ACPNADP+ oxidoreductase (EC 1.1.1.100), encoded by ERR1203960.contigs.RAST.CDS.1395. MetaNetX MNXR27659.
- 5-methyl-3-hydroxy-hexanoyl-ACP => 5-methyl-trans-hex-2-enoyl-ACP + H2O in the cytosol. 5-methyl-3-hydroxy-hexanoyl-ACP hydro-lyase (EC 4.2.1.59), no gene assigned. MetaNetX MNXR27660.
- 5-methyl-trans-hex-2-enoyl-ACP + H+ + NADPH => 5-methyl-hexanoyl-ACP + NADP+ in the cytosol. 5mthex2eACP[c][e]:nad[c]P+ oxidoreductase (A-specific) (EC 1.3.1.10), no gene assigned. MetaNetX MNXR27661.
- 5-methyl-hexanoyl-ACP + H+ + Malonyl-[acyl-carrier protein] => 7-methyl-3-oxo-octanoyl-ACP + acyl carrier protein + CO2 in the cytosol. 5-methyl-hexanoyl-ACPmalonyl-[acyl-carrier-protein] C-acyltransferase (decarboxylating) (EC 2.3.1.41), no gene assigned. MetaNetX MNXR47562.
- 7-methyl-3-oxo-octanoyl-ACP + H+ + NADPH <=> 7-methyl-3-hydroxy-octanoyl-ACP + NADP+ in the cytosol. 7-methyl-3-oxo-octanoyl-ACPNADP+ oxidoreductase (EC 1.1.1.100), encoded by ERR1203960.contigs.RAST.CDS.1395. MetaNetX MNXR27663.
- 7-methyl-3-hydroxy-octanoyl-ACP => 7-methyl-trans-oct-2-enoyl-ACP + H2O in the cytosol. 7-methyl-3-hydroxy-octanoyl-ACP hydro-lyase (EC 4.2.1.59), no gene assigned. MetaNetX MNXR27664.
- 7-methyl-trans-oct-2-enoyl-ACP + H+ + NADPH => 7-methyl-octanoyl-ACP + NADP+ in the cytosol. 7mtoct2eACP[c][e]:nad[c]P+ oxidoreductase (A-specific) (EC 1.3.1.10), no gene assigned. MetaNetX MNXR27665.
- 7-methyl-octanoyl-ACP + H+ + Malonyl-[acyl-carrier protein] => 9-methyl-3-oxo-decanoyl-ACP + acyl carrier protein + CO2 in the cytosol. 7-methyl-octanoyl-ACPmalonyl-[acyl-carrier-protein] C-acyltransferase (decarboxylating) (EC 2.3.1.41), no gene assigned. MetaNetX MNXR47563.
- 9-methyl-3-oxo-decanoyl-ACP + H+ + NADPH <=> 9-methyl-3-hydroxy-decanoyl-ACP + NADP+ in the cytosol. 9-methyl-3-oxo-decanoyl-ACPNADP+ oxidoreductase (EC 1.1.1.100), encoded by ERR1203960.contigs.RAST.CDS.1395. MetaNetX MNXR27667.
- 9-methyl-3-hydroxy-decanoyl-ACP => 9-methyl-trans-dec-2-enoyl-ACP + H2O in the cytosol. 9-methyl-3-hydroxy-decanoyl-ACP hydro-lyase (EC 4.2.1.59), no gene assigned. MetaNetX MNXR27668.
- 9-methyl-trans-dec-2-enoyl-ACP + H+ + NADH => 9-methyl-decanoyl-ACP + NAD+ in the cytosol. 9-methyl-trans-dec-2-enoyl-ACPNAD+ oxidoreductase (A-specific) (EC 1.3.1.9), no gene assigned. MetaNetX MNXR27715.
- 9-methyl-decanoyl-ACP + H+ + Malonyl-[acyl-carrier protein] => 11-methyl-3-oxo-dodecanoyl-ACP + acyl carrier protein + CO2 in the cytosol. 9-methyl-decanoyl-ACPmalonyl-[acyl-carrier-protein] C-acyltransferase (decarboxylating) (EC 2.3.1.41), no gene assigned. MetaNetX MNXR47564.
- 11-methyl-3-oxo-dodecanoyl-ACP + H+ + NADPH <=> 11-methyl-3-hydroxy-dodecanoyl-ACP + NADP+ in the cytosol. 11-methyl-3-oxo-dodecanoyl-ACPNADP+ oxidoreductase (EC 1.1.1.100), encoded by ERR1203960.contigs.RAST.CDS.1395. MetaNetX MNXR27671.
- 11-methyl-3-hydroxy-dodecanoyl-ACP => 11-methyl-trans-dodec-2-enoyl-ACP + H2O in the cytosol. 11-methyl-3-hydroxy-dodecanoyl-ACP hydro-lyase (EC 4.2.1.59), no gene assigned. MetaNetX MNXR27672.
- 11-methyl-trans-dodec-2-enoyl-ACP + H+ + NADH => 11-methyl-dodecanoyl-ACP + NAD+ in the cytosol. 11-methyl-trans-dodec-2-enoyl-ACPNAD+ oxidoreductase (A-specific) (EC 1.3.1.9), no gene assigned. MetaNetX MNXR27716.
- 11-methyl-dodecanoyl-ACP + H+ + Malonyl-[acyl-carrier protein] => 13-methyl-3-oxo-tetra-decanoyl-ACP + acyl carrier protein + CO2 in the cytosol. 11-methyl-dodecanoyl-ACPmalonyl-[acyl-carrier-protein] C-acyltransferase (decarboxylating) (EC 2.3.1.41), no gene assigned. MetaNetX MNXR47565.
- 13-methyl-3-oxo-tetra-decanoyl-ACP + H+ + NADPH <=> 13-methyl-3-hydroxy-tetra-decanoyl-ACP + NADP+ in the cytosol. 13-methyl-3-oxo-tetra-decanoyl-ACPNADP+ oxidoreductase (EC 1.1.1.100), encoded by ERR1203960.contigs.RAST.CDS.1395. MetaNetX MNXR27675.
- 13-methyl-3-hydroxy-tetra-decanoyl-ACP => 13-methyl-trans-tetra-dec-2-enoyl-ACP + H2O in the cytosol. 13-methyl-3-hydroxy-tetra-decanoyl-ACP hydro-lyase (EC 4.2.1.59), no gene assigned. MetaNetX MNXR27676.
- 13-methyl-trans-tetra-dec-2-enoyl-ACP + H+ + NADH => 13-methyl-tetra-decanoyl-ACP + NAD+ in the cytosol. 13-methyl-trans-tetra-dec-2-enoyl-ACPNAD+ oxidoreductase (A-specific) (EC 1.3.1.9), no gene assigned. MetaNetX MNXR27717.
- 13-methyl-tetra-decanoyl-ACP + H+ + Malonyl-[acyl-carrier protein] => 15-methyl-3-oxo-hexa-decanoyl-ACP + acyl carrier protein + CO2 in the cytosol. 13-methyl-tetra-decanoyl-ACPmalonyl-[acyl-carrier-protein] C-acyltransferase (decarboxylating) (EC 2.3.1.41), no gene assigned. MetaNetX MNXR47566.
- 15-methyl-3-oxo-hexa-decanoyl-ACP + H+ + NADPH <=> 15-methyl-3-hydroxy-hexa-decanoyl-ACP + NADP+ in the cytosol. 15-methyl-3-oxo-hexa-decanoyl-ACPNADP+ oxidoreductase (EC 1.1.1.100), encoded by ERR1203960.contigs.RAST.CDS.1395. MetaNetX MNXR27679.
- 15-methyl-3-hydroxy-hexa-decanoyl-ACP => 15-methyl-trans-hexa-dec-2-enoyl-ACP + H2O in the cytosol. 15-methyl-3-hydroxy-hexa-decanoyl-ACP hydro-lyase (EC 4.2.1.59), no gene assigned. MetaNetX MNXR27680.
- 15-methyl-trans-hexa-dec-2-enoyl-ACP + H+ + NADPH => 15-methyl-hexa-decanoyl-ACP + NADP+ in the cytosol. 15mtpalm2eACP[c][e]:nad[c]P+ oxidoreductase (A-specific) (EC 1.3.1.10), no gene assigned. MetaNetX MNXR27681.
- 2-methylbutanoyl-ACP,2-methylbutyryl-ACP + H+ + Malonyl-[acyl-carrier protein] => 4-methyl-3-oxo-hexanoyl-ACP + acyl carrier protein + CO2 in the cytosol. 4-methyl-3-oxo-hexanoyl-ACPmalonyl-[acyl-carrier-protein] C-acyltransferase (decarboxylating) (EC 2.3.1.41), no gene assigned. MetaNetX MNXR47554.
- 4-methyl-3-oxo-hexanoyl-ACP + H+ + NADPH <=> 4-methyl-3-hydroxy-hexanoyl-ACP + NADP+ in the cytosol. 4-methyl-3-oxo-hexanoyl-ACPNADP+ oxidoreductase (EC 1.1.1.100), encoded by ERR1203960.contigs.RAST.CDS.1395. MetaNetX MNXR27634.
- 4-methyl-3-hydroxy-hexanoyl-ACP => 4-methyl-trans-hex-2-enoyl-ACP + H2O in the cytosol. 4-methyl-3-hydroxy-hexanoyl-ACP hydro-lyase (EC 4.2.1.59), no gene assigned. MetaNetX MNXR27635.
- 4-methyl-trans-hex-2-enoyl-ACP + H+ + NADPH => 4-methyl-hexanoyl-ACP + NADP+ in the cytosol. 4mthex2eACP[c][e]:nad[c]P+ oxidoreductase (A-specific) (EC 1.3.1.10), no gene assigned. MetaNetX MNXR27636.
- 4-methyl-hexanoyl-ACP + H+ + Malonyl-[acyl-carrier protein] => 6-methyl-3-oxo-octanoyl-ACP + acyl carrier protein + CO2 in the cytosol. 4-methyl-hexanoyl-ACPmalonyl-[acyl-carrier-protein] C-acyltransferase (decarboxylating) (EC 2.3.1.41), no gene assigned. MetaNetX MNXR47555.
- 6-methyl-3-oxo-octanoyl-ACP + H+ + NADPH <=> 6-methyl-3-hydroxy-octanoyl-ACP + NADP+ in the cytosol. 6-methyl-3-oxo-octanoyl-ACPNADP+ oxidoreductase (EC 1.1.1.100), encoded by ERR1203960.contigs.RAST.CDS.1395. MetaNetX MNXR27638.
- 6-methyl-3-hydroxy-octanoyl-ACP => 6-methyl-trans-oct-2-enoyl-ACP + H2O in the cytosol. 6-methyl-3-hydroxy-octanoyl-ACP hydro-lyase (EC 4.2.1.59), no gene assigned. MetaNetX MNXR27639.
- 6-methyl-trans-oct-2-enoyl-ACP + H+ + NADH => 6-methyl-octanoyl-ACP + NAD+ in the cytosol. 6-methyl-trans-oct-2-enoyl-ACPNAD+ oxidoreductase (A-specific) (EC 1.3.1.9), no gene assigned. MetaNetX MNXR27708.
- 6-methyl-octanoyl-ACP + H+ + Malonyl-[acyl-carrier protein] => 8-methyl-3-oxo-decanoyl-ACP + acyl carrier protein + CO2 in the cytosol. 6-methyl-octanoyl-ACPmalonyl-[acyl-carrier-protein] C-acyltransferase (decarboxylating) (EC 2.3.1.41), no gene assigned. MetaNetX MNXR47556.
- 8-methyl-3-oxo-decanoyl-ACP + H+ + NADPH <=> 8-methyl-3-hydroxy-decanoyl-ACP + NADP+ in the cytosol. 8-methyl-3-oxo-decanoyl-ACPNADP+ oxidoreductase (EC 1.1.1.100), encoded by ERR1203960.contigs.RAST.CDS.1395. MetaNetX MNXR27642.
- 8-methyl-3-hydroxy-decanoyl-ACP => 8-methyl-trans-dec-2-enoyl-ACP + H2O in the cytosol. 8-methyl-3-hydroxy-decanoyl-ACP hydro-lyase (EC 4.2.1.59), no gene assigned. MetaNetX MNXR27643.
- 8-methyl-trans-dec-2-enoyl-ACP + H+ + NADH => 8-methyl-decanoyl-ACP + NAD+ in the cytosol. 8-methyl-trans-dec-2-enoyl-ACPNAD+ oxidoreductase (A-specific) (EC 1.3.1.9), no gene assigned. MetaNetX MNXR27709.
- 8-methyl-decanoyl-ACP + H+ + Malonyl-[acyl-carrier protein] => 10-methyl-3-oxo-dodecanoyl-ACP + acyl carrier protein + CO2 in the cytosol. 8-methyl-decanoyl-ACPmalonyl-[acyl-carrier-protein] C-acyltransferase (decarboxylating) (EC 2.3.1.41), no gene assigned. MetaNetX MNXR47557.
- 10-methyl-3-oxo-dodecanoyl-ACP + H+ + NADPH <=> 10-methyl-3-hydroxy-dodecanoyl-ACP + NADP+ in the cytosol. 10-methyl-3-oxo-dodecanoyl-ACPNADP+ oxidoreductase (EC 1.1.1.100), encoded by ERR1203960.contigs.RAST.CDS.1395. MetaNetX MNXR27646.
- 10-methyl-3-hydroxy-dodecanoyl-ACP => 10-methyl-trans-dodec-2-enoyl-ACP + H2O in the cytosol. 10-methyl-3-hydroxy-dodecanoyl-ACP hydro-lyase (EC 4.2.1.59), no gene assigned. MetaNetX MNXR27647.
- 10-methyl-trans-dodec-2-enoyl-ACP + H+ + NADPH => 10-methyl-dodecanoyl-ACP + NADP+ in the cytosol. 10mtddec2eACP[c][e]:nad[c]P+ oxidoreductase (A-specific) (EC 1.3.1.10), no gene assigned. MetaNetX MNXR27648.
- 10-methyl-dodecanoyl-ACP + H+ + Malonyl-[acyl-carrier protein] => 12-methyl-3-oxo-tetra-decanoyl-ACP + acyl carrier protein + CO2 in the cytosol. 10-methyl-dodecanoyl-ACPmalonyl-[acyl-carrier-protein] C-acyltransferase (decarboxylating) (EC 2.3.1.41), no gene assigned. MetaNetX MNXR47558.
- 12-methyl-3-oxo-tetra-decanoyl-ACP + H+ + NADPH <=> 12-methyl-3-hydroxy-tetra-decanoyl-ACP + NADP+ in the cytosol. 12-methyl-3-oxo-tetra-decanoyl-ACPNADP+ oxidoreductase (EC 1.1.1.100), encoded by ERR1203960.contigs.RAST.CDS.1395. MetaNetX MNXR27650.
- 12-methyl-3-hydroxy-tetra-decanoyl-ACP => 12-methyl-trans-tetra-dec-2-enoyl-ACP + H2O in the cytosol. 12-methyl-3-hydroxy-tetra-decanoyl-ACP hydro-lyase (EC 4.2.1.59), no gene assigned. MetaNetX MNXR27651.
- 12-methyl-trans-tetra-dec-2-enoyl-ACP + H+ + NADH => 12-methyl-tetra-decanoyl-ACP + NAD+ in the cytosol. 12-methyl-trans-tetra-dec-2-enoyl-ACPNAD+ oxidoreductase (A-specific) (EC 1.3.1.9), no gene assigned. MetaNetX MNXR27711.
- 12-methyl-tetra-decanoyl-ACP + H+ + Malonyl-[acyl-carrier protein] => 14-methyl-3-oxo-hexa-decanoyl-ACP + acyl carrier protein + CO2 in the cytosol. 12-methyl-tetra-decanoyl-ACPmalonyl-[acyl-carrier-protein] C-acyltransferase (decarboxylating) (EC 2.3.1.41), no gene assigned. MetaNetX MNXR47559.
- 14-methyl-3-oxo-hexa-decanoyl-ACP + H+ + NADPH <=> 14-methyl-3-hydroxy-hexa-decanoyl-ACP + NADP+ in the cytosol. 14-methyl-3-oxo-hexa-decanoyl-ACPNADP+ oxidoreductase (EC 1.1.1.100), encoded by ERR1203960.contigs.RAST.CDS.1395. MetaNetX MNXR27654.
- 14-methyl-3-hydroxy-hexa-decanoyl-ACP => 14-methyl-trans-hexa-dec-2-enoyl-ACP + H2O in the cytosol. 14-methyl-3-hydroxy-hexa-decanoyl-ACP hydro-lyase (EC 4.2.1.59), no gene assigned. MetaNetX MNXR27655.
- 14-methyl-trans-hexa-dec-2-enoyl-ACP + H+ + NADPH => 14-methyl-hexa-decanoyl-ACP + NADP+ in the cytosol. 14mtpalm2eACP[c][e]:nad[c]P+ oxidoreductase (A-specific) (EC 1.3.1.10), no gene assigned. MetaNetX MNXR27656.
- ATP + CoA + tetradecanoate (n-C14:0) => AMP + Diphosphate + Tetradecanoyl-CoA (n-C14:0CoA) in the cytosol. Fatty-Acid- Coenzyme A Ligase (Tetradecanoate) (EC 6.2.1.3), encoded by ERR1203960.contigs.RAST.CDS.1285 or ERR1203960.contigs.RAST.CDS.1227 or ERR1203960.contigs.RAST.CDS.367 or ERR1203960.contigs.RAST.CDS.1280.
- ATP + CoA + Hexadecanoate (n-C16:0) => AMP + Palmitoyl-CoA (n-C16:0CoA) + Diphosphate in the cytosol. C160 Fatty Acid Activation (EC 6.2.1.3), encoded by ERR1203960.contigs.RAST.CDS.1285 or ERR1203960.contigs.RAST.CDS.1227 or ERR1203960.contigs.RAST.CDS.367 or ERR1203960.contigs.RAST.CDS.1280.
- ATP + CoA + Hexadecenoate (n-C16:1) <=> AMP + Hexadecenoyl-CoA (n-C16:1CoA) + Diphosphate in the cytosol. Fatty-Acid- Coenzyme A Ligase (Hexadecenoate), encoded by ERR1203960.contigs.RAST.CDS.1285 or ERR1203960.contigs.RAST.CDS.1227 or ERR1203960.contigs.RAST.CDS.367 or ERR1203960.contigs.RAST.CDS.1280. MetaNetX MNXR99156.
- ATP + CoA + octadecanoate (n-C18:0) => AMP + Diphosphate + Stearoyl-CoA (n-C18:0CoA) in the cytosol. C180 Fatty Acid Activation (EC 6.2.1.3), encoded by ERR1203960.contigs.RAST.CDS.1285 or ERR1203960.contigs.RAST.CDS.1227 or ERR1203960.contigs.RAST.CDS.367 or ERR1203960.contigs.RAST.CDS.1280.
- ATP + CoA + octadecenoate (n-C18:1) => AMP + Octadecenoyl-CoA (n-C18:1CoA) + Diphosphate in the cytosol. C181 Fatty Acid Activation (EC 6.2.1.3), encoded by ERR1203960.contigs.RAST.CDS.1285 or ERR1203960.contigs.RAST.CDS.367 or ERR1203960.contigs.RAST.CDS.1280 or ERR1203960.contigs.RAST.CDS.1227.
- ATP + CoA + Fatty acid (Anteiso-C15:0) <=> fa4coa,Anteiso-C15:0 CoA Anteisopentadecanoyl-CoA + AMP + Diphosphate in the cytosol. fatty-acid--CoA ligase (ANTEISO15) (EC 6.2.1.3), encoded by ERR1203960.contigs.RAST.CDS.367 or ERR1203960.contigs.RAST.CDS.1280 or ERR1203960.contigs.RAST.CDS.1227 or ERR1203960.contigs.RAST.CDS.1285. MetaNetX MNXR27602.
- ATP + CoA + Fatty acid (Anteiso-C17:0) <=> fa12coa,Anteiso-C17:0 CoA Anteisoheptadecanoyl-CoA + AMP + Diphosphate in the cytosol. fatty-acid--CoA ligase (ANTEISO17) (EC 6.2.1.3), encoded by ERR1203960.contigs.RAST.CDS.1227 or ERR1203960.contigs.RAST.CDS.1280 or ERR1203960.contigs.RAST.CDS.367 or ERR1203960.contigs.RAST.CDS.1285. MetaNetX MNXR27605.
- ATP + CoA + Fatty acid (Iso-C14:0) <=> AMP + fa1coa,Iso-C14:0 CoA Isotetradecanoyl-CoA + Diphosphate in the cytosol. fatty-acid--CoA ligase (ISO14) (EC 6.2.1.3), encoded by ERR1203960.contigs.RAST.CDS.1280 or ERR1203960.contigs.RAST.CDS.367 or ERR1203960.contigs.RAST.CDS.1227 or ERR1203960.contigs.RAST.CDS.1285. MetaNetX MNXR27601.
- ATP + CoA + Fatty acid (Iso-C15:0) <=> AMP + fa3coa,Iso-C15:0 CoA Isopentadecanoyl-CoA + Diphosphate in the cytosol. fatty-acid--CoA ligase (ISO15) (EC 6.2.1.3), encoded by ERR1203960.contigs.RAST.CDS.1285 or ERR1203960.contigs.RAST.CDS.367 or ERR1203960.contigs.RAST.CDS.1280 or ERR1203960.contigs.RAST.CDS.1227. MetaNetX MNXR27603.
- ATP + CoA + Fatty acid (iso-C16:0) <=> AMP + fa6coa,Iso-C16:0 CoA Isohexadecanoyl-CoA + Diphosphate in the cytosol. fatty-acid--CoA ligase (ISO16) (EC 6.2.1.3), encoded by ERR1203960.contigs.RAST.CDS.1227 or ERR1203960.contigs.RAST.CDS.1280 or ERR1203960.contigs.RAST.CDS.367 or ERR1203960.contigs.RAST.CDS.1285. MetaNetX MNXR27604.
- ATP + CoA + Fatty acid (Iso-C17:0) <=> AMP + fa11coa, Iso-C17:0 CoA Isoheptadecanoyl-CoA + Diphosphate in the cytosol. fatty-acid--CoA ligase (ISO17) (EC 6.2.1.3), encoded by ERR1203960.contigs.RAST.CDS.1285 or ERR1203960.contigs.RAST.CDS.1227 or ERR1203960.contigs.RAST.CDS.367 or ERR1203960.contigs.RAST.CDS.1280. MetaNetX MNXR27606.
- Acetyl-ACP + H+ + Malonyl-[acyl-carrier protein] => acyl carrier protein + Acetoacetyl-ACP + CO2 in the cytosol. beta-ketoacyl-ACP synthase (EC 2.3.1.41), no gene assigned. MetaNetX MNXR83172.
- Acetoacetyl-ACP + H+ + NADPH <=> (3R)-3-Hydroxyacyl-[acyl-carrier protein] + NADP+ in the cytosol. 3-oxoacyl-[acyl-carrier-protein] reductase (n-C4:0) (EC 1.1.1.100), encoded by ERR1203960.contigs.RAST.CDS.1395. MetaNetX MNXR74285.
- (3R)-3-Hydroxyacyl-[acyl-carrier protein] => But-2-enoyl-[acyl-carrier protein] + H2O in the cytosol. 3-hydroxyacyl-[acyl-carrier-protein] dehydratase (n-C4:0) (EC 4.2.1.59), no gene assigned. MetaNetX MNXR71008.
- But-2-enoyl-[acyl-carrier protein] + H+ + NADH => Butyryl-ACP (n-C4:0ACP) + NAD+ in the cytosol. enoyl-[acyl-carrier-protein] reductase (NADH) (n-C4:0) (EC 1.3.1.9), no gene assigned.
- Butyryl-ACP (n-C4:0ACP) + H+ + Malonyl-[acyl-carrier protein] => 3-Oxohexanoyl-[acyl-carrier protein] + acyl carrier protein + CO2 in the cytosol. 3-oxoacyl-[acyl-carrier-protein] synthase (n-C6:0) (EC 2.3.1.41), no gene assigned. MetaNetX MNXR81385.
- 3-Oxohexanoyl-[acyl-carrier protein] + H+ + NADPH <=> (R)-3-Hydroxyhexanoyl-[acyl-carrier protein] + NADP+ in the cytosol. 3-oxoacyl-[acyl-carrier-protein] reductase (n-C6:0) (EC 1.1.1.100), encoded by ERR1203960.contigs.RAST.CDS.1395. MetaNetX MNXR68190.
- (R)-3-Hydroxyhexanoyl-[acyl-carrier protein] => H2O + trans-Hex-2-enoyl-[acyl-carrier protein] in the cytosol. 3-hydroxyacyl-[acyl-carrier-protein] dehydratase (n-C6:0) (EC 4.2.1.59), no gene assigned. MetaNetX MNXR68177.
- H+ + NADH + trans-Hex-2-enoyl-[acyl-carrier protein] => Hexanoyl-ACP (n-C6:0ACP) + NAD+ in the cytosol. enoyl-[acyl-carrier-protein] reductase (NADH) (n-C6:0) (EC 1.3.1.9), no gene assigned. MetaNetX MNXR68780.
- H+ + Hexanoyl-ACP (n-C6:0ACP) + Malonyl-[acyl-carrier protein] => 3-Oxooctanoyl-[acyl-carrier protein] + acyl carrier protein + CO2 in the cytosol. 3-oxoacyl-[acyl-carrier-protein] synthase (n-C8:0) (EC 2.3.1.41), no gene assigned. MetaNetX MNXR81386.
- 3-Oxooctanoyl-[acyl-carrier protein] + H+ + NADPH <=> (R)-3-Hydroxyoctanoyl-[acyl-carrier protein] + NADP+ in the cytosol. 3-oxoacyl-[acyl-carrier-protein] reductase (n-C8:0) (EC 1.1.1.100), encoded by ERR1203960.contigs.RAST.CDS.1395. MetaNetX MNXR68191.
- (R)-3-Hydroxyoctanoyl-[acyl-carrier protein] => H2O + trans-Oct-2-enoyl-[acyl-carrier protein] in the cytosol. 3-hydroxyacyl-[acyl-carrier-protein] dehydratase (n-C8:0) (EC 4.2.1.59), no gene assigned. MetaNetX MNXR68178.
- H+ + NADH + trans-Oct-2-enoyl-[acyl-carrier protein] => NAD+ + Octanoyl-ACP (n-C8:0ACP) in the cytosol. enoyl-[acyl-carrier-protein] reductase (NADH) (n-C8:0) (EC 1.3.1.9), no gene assigned. MetaNetX MNXR68782.
- H+ + Malonyl-[acyl-carrier protein] + Octanoyl-ACP (n-C8:0ACP) => 3-Oxodecanoyl-[acyl-carrier protein] + acyl carrier protein + CO2 in the cytosol. 3-oxoacyl-[acyl-carrier-protein] synthase (n-C10:0) (EC 2.3.1.41), no gene assigned. MetaNetX MNXR81380.
- 3-Oxodecanoyl-[acyl-carrier protein] + H+ + NADPH <=> (R)-3-Hydroxydecanoyl-[acyl-carrier protein] + NADP+ in the cytosol. 3-oxoacyl-[acyl-carrier-protein] reductase (n-C10:0) (EC 1.1.1.100), encoded by ERR1203960.contigs.RAST.CDS.1395. MetaNetX MNXR68183.
- (R)-3-Hydroxydecanoyl-[acyl-carrier protein] => H2O + trans-Dec-2-enoyl-[acyl-carrier protein] in the cytosol. 3-hydroxyacyl-[acyl-carrier-protein] dehydratase (n-C10:0) (EC 4.2.1.59), no gene assigned. MetaNetX MNXR68167.
- H+ + NADH + trans-Dec-2-enoyl-[acyl-carrier protein] => Decanoyl-ACP (n-C10:0ACP) + NAD+ in the cytosol. enoyl-[acyl-carrier-protein] reductase (NADH) (n-C10:0) (EC 1.3.1.9), no gene assigned. MetaNetX MNXR68768.
- Decanoyl-ACP (n-C10:0ACP) + H+ + Malonyl-[acyl-carrier protein] => 3-Oxododecanoyl-[acyl-carrier protein] + acyl carrier protein + CO2 in the cytosol. 3-oxoacyl-[acyl-carrier-protein] synthase (n-C12:0) (EC 2.3.1.41), no gene assigned. MetaNetX MNXR81381.
- 3-Oxododecanoyl-[acyl-carrier protein] + H+ + NADPH <=> (R)-3-Hydroxydodecanoyl-[acyl-carrier protein] + NADP+ in the cytosol. 3-oxoacyl-[acyl-carrier-protein] reductase (n-C12:0) (EC 1.1.1.100), encoded by ERR1203960.contigs.RAST.CDS.1395. MetaNetX MNXR68184.
- (R)-3-Hydroxydodecanoyl-[acyl-carrier protein] => H2O + trans-Dodec-2-enoyl-[acyl-carrier protein] in the cytosol. 3-hydroxyacyl-[acyl-carrier-protein] dehydratase (n-C12:0) (EC 4.2.1.59), no gene assigned. MetaNetX MNXR68168.
- H+ + NADH + trans-Dodec-2-enoyl-[acyl-carrier protein] => Dodecanoyl-ACP (n-C12:0ACP) + NAD+ in the cytosol. enoyl-[acyl-carrier-protein] reductase (NADH) (n-C12:0) (EC 1.3.1.9), no gene assigned. MetaNetX MNXR68770.
- Dodecanoyl-ACP (n-C12:0ACP) + H+ + Malonyl-[acyl-carrier protein] => 3-Oxotetradecanoyl-[acyl-carrier protein] + acyl carrier protein + CO2 in the cytosol. 3-oxoacyl-[acyl-carrier-protein] synthase (n-C14:0) (EC 2.3.1.41), no gene assigned. MetaNetX MNXR81382.
- 3-Oxotetradecanoyl-[acyl-carrier protein] + H+ + NADPH <=> (R)-3-Hydroxytetradecanoyl-[acyl-carrier protein] + NADP+ in the cytosol. 3-oxoacyl-[acyl-carrier-protein] reductase (n-C14:0) (EC 1.1.1.100), encoded by ERR1203960.contigs.RAST.CDS.1395. MetaNetX MNXR68185.
- (R)-3-Hydroxytetradecanoyl-[acyl-carrier protein] => H2O + trans-Tetradec-2-enoyl-[acyl-carrier protein] in the cytosol. 3-hydroxyacyl-[acyl-carrier-protein] dehydratase (n-C14:0) (EC 4.2.1.59), no gene assigned. MetaNetX MNXR68170.
- H+ + NADH + trans-Tetradec-2-enoyl-[acyl-carrier protein] => Myristoyl-ACP (n-C14:0ACP) + NAD+ in the cytosol. enoyl-[acyl-carrier-protein] reductase (NADH) (n-C14:0) (EC 1.3.1.9), no gene assigned. MetaNetX MNXR68773.
- H+ + Malonyl-[acyl-carrier protein] + Myristoyl-ACP (n-C14:0ACP) => 3-Oxohexadecanoyl-[acyl-carrier protein] + acyl carrier protein + CO2 in the cytosol. 3-oxoacyl-[acyl-carrier-protein] synthase (n-C16:0) (EC 2.3.1.41), no gene assigned. MetaNetX MNXR81383.
- 3-Oxohexadecanoyl-[acyl-carrier protein] + H+ + NADPH <=> R-3-hydroxypalmitoyl-[acyl-carrier protein] + NADP+ in the cytosol. 3-oxoacyl-[acyl-carrier-protein] reductase (n-C16:0) (EC 1.1.1.100), encoded by ERR1203960.contigs.RAST.CDS.1395. MetaNetX MNXR68186.
- R-3-hydroxypalmitoyl-[acyl-carrier protein] => H2O + trans-Hexadec-2-enoyl-[acyl-carrier protein] in the cytosol. 3-hydroxyacyl-[acyl-carrier-protein] dehydratase (n-C16:0) (EC 4.2.1.59), no gene assigned. MetaNetX MNXR68172.
- H+ + NADH + trans-Hexadec-2-enoyl-[acyl-carrier protein] => NAD+ + Palmitoyl-ACP (n-C16:0ACP) in the cytosol. enoyl-[acyl-carrier-protein] reductase (NADH) (n-C16:0) (EC 1.3.1.9), no gene assigned. MetaNetX MNXR74372.
- H+ + Malonyl-[acyl-carrier protein] + Palmitoyl-ACP (n-C16:0ACP) => 3-Oxooctadecanoyl-[acyl-carrier protein] + acyl carrier protein + CO2 in the cytosol. 3-oxoacyl-[acyl-carrier-protein] synthase (n-C18:0) (EC 2.3.1.41), no gene assigned. MetaNetX MNXR79893.
- 3-Oxooctadecanoyl-[acyl-carrier protein] + H+ + NADPH <=> (R)-3-Hydroxyoctadecanoyl-[acyl-carrier protein] + NADP+ in the cytosol. 3-oxoacyl-[acyl-carrier-protein] reductase (n-C18:0) (EC 1.1.1.100), encoded by ERR1203960.contigs.RAST.CDS.1395. MetaNetX MNXR27735.
- (R)-3-Hydroxyoctadecanoyl-[acyl-carrier protein] => H2O + trans-octadec-2-enoyl-[acyl-carrier protein] in the cytosol. 3-hydroxyacyl-[acyl-carrier-protein] dehydratase (n-C18:0) (EC 4.2.1.59), no gene assigned. MetaNetX MNXR27736.
- H+ + NADH + trans-octadec-2-enoyl-[acyl-carrier protein] => NAD+ + Octadecanoyl-ACP (n-C18:0ACP) in the cytosol. enoyl-[acyl-carrier-protein] reductase (NADH) (n-C18:0) (EC 1.3.1.9), no gene assigned. MetaNetX MNXR27738.

Genes: ERR1203960.contigs.RAST.CDS.1395, ERR1203960.contigs.RAST.CDS.1285, ERR1203960.contigs.RAST.CDS.1227, ERR1203960.contigs.RAST.CDS.367, ERR1203960.contigs.RAST.CDS.1280